Peptidyl-diphthamide biosynthesis in Schistosoma japonicum

Class: Protein modification. Proteins placed by automatic annotation (unreviewed entries).

Member: diphthine--ammonia ligase (EC 6.3.1.14). Genes: EWB00_001044 (A0A4Z2DH67)
  diphthine-[translation elongation factor 2] + NH4(+) + ATP = diphthamide-[translation elongation factor 2] + AMP + diphosphate + H(+) [RHEA:19753]
Member: 2-(3-amino-3-carboxypropyl)histidine synthase (EC 2.5.1.108). Genes: EWB00_003048 (A0A4Z2D9T6)
  L-histidyl-[translation elongation factor 2] + S-adenosyl-L-methionine = 2-[(3S)-amino-3-carboxypropyl]-L-histidyl-[translation elongation factor 2] + S-methyl-5'-thioadenosine + H(+) [RHEA:36783]
Member: diphthine methyl ester synthase (EC 2.1.1.314). Genes: EWB00_007689 (A0A4Z2CTG9)
  2-[(3S)-amino-3-carboxypropyl]-L-histidyl-[translation elongation factor 2] + 4 S-adenosyl-L-methionine = diphthine methyl ester-[translation elongation factor 2] + 4 S-adenosyl-L-homocysteine + 3 H(+) [RHEA:42652]
Other members. Genes: C1L3W1, Q5BVH1, EWB00_009264 (A0A4Z2CMC3)
